Pathway: Chemical carcinogenesis - receptor activation - Camelus bactrianus (Bactrian camel)
KEGG pathway cbai05207
Organism: Camelus bactrianus (Bactrian camel) (Eukaryotes > Animals > Mammals > Artiodactyla)
Genes are placed on KEGG's reference pathway by orthology. The organism may not use every step.
Class: Human Diseases > Cancer: overview

Carcinogenesis is a multistage process that consists of initiation, promotion, and progression stages. Chemicals or environmental factors may act at any of these stages to induce and/or enhance the carcinogenic process. Based on their mode-of-action, carcinogens can be classified as genotoxic or non-genotoxic. Genotoxic agent begins their action at the deoxyribonucleic acid (DNA) level, causing DNA damage through several mechanisms. Non-genotoxic carcinogens are chemicals that cause the development of tumors through multiple non-genotoxic events and epigenetic alterations without direct interaction with DNA. One non-genotoxic mechanism involves receptor activation. Biological mechanisms involving receptor activation fall into two broad categories: (i) those that involve cell surface receptors and some intracellular receptors that activate signal transduction pathways, resulting in biological responses, including gene transcription, and (ii) those that involve intracellular receptors that translocate into the nucleus and act as transcription factors regulating gene expression. Both classes of receptors can be involved in mechanisms of carcinogenesis.

Interactions and regulation (reference wiring, genes placed by orthology)
- Key: -> activation, -| inhibition, => induced expression, =| repressed expression, --- binding, -+- dissociation, ..> indirect effect, -/- lost interaction, ... state change.
- Nicotine -> 105081153 [CHRNA7]; CHRNA4/CHRNB2; CHRNA3/CHRNB4; CHRNA3/CHRNB2
- CHRNA4/CHRNB2 -> JAK2
- JAK2 -> STAT3
- STAT3 => IKBKE; CCND1
- 105081153 [CHRNA7] -> ARRB2/ARRB1; JAK2
- ARRB2/ARRB1 -> SRC
- SRC -> RAF1
- RAF1 -> RB1
- RB1 -/- E2F1
- E2F1 => BIRC5; XIAP; CDC6; CDC25A
- 4-(N-Nitrosomethylamino)-1-(3-pyridyl)-1-butanone -> 105081153 [CHRNA7]; CHRNA4/CHRNB2; CHRNA3/CHRNB4; CHRNA3/CHRNB2
- N'-Nitrosonornicotine -> 105081153 [CHRNA7]; CHRNA4/CHRNB2; CHRNA3/CHRNB4; CHRNA3/CHRNB2
- Calcium cation -> PIK3CA group (PIK3CA, PIK3CB, PIK3CD, PIK3R1, PIK3R3, PIK3R2); HRAS/KRAS/NRAS
- PIK3CA group -> Phosphatidylinositol-3,4,5-trisphosphate
- Phosphatidylinositol-3,4,5-trisphosphate -> AKT2/AKT1/AKT3
- AKT2/AKT1/AKT3 -> MTOR; NFKB1/RELA; BIRC5
- HRAS/KRAS/NRAS -> RAF1
- RAF1 -> MAP2K1/MAP2K2 (phosphorylation)
- MAP2K1/MAP2K2 -> MAPK1/MAPK3 (phosphorylation)
- MAPK1/MAPK3 -> FOS; JUN; MYC; BCL2
- Serotonin -> PRKCA/PRKCB/PRKCG (indirect effect)
- PRKCA/PRKCB/PRKCG -> RAF1
- Bombesin -> PRKCA/PRKCB/PRKCG (indirect effect)
- L-Adrenaline -> ADRB1/ADRB2/ADRB3
- ADRB1/ADRB2/ADRB3 -> GNAS/105071802 [GNAS]; GNAI1/GNAI3/GNAI2
- GNAI1/GNAI3/GNAI2 -> PIK3CA group
- AKT2/AKT1/AKT3 -| BAD (phosphorylation)
- GNAS/105071802 [GNAS] -> ADCY1 group (ADCY1, ADCY2, ADCY3, ADCY4, ADCY5, ADCY6, ADCY7, ADCY8, ADCY9)
- ADCY1 group -> 3',5'-Cyclic AMP
- 3',5'-Cyclic AMP -> PRKACA/PRKACB
- PRKACA/PRKACB -> CREB1 group (CREB1, ATF2, ATF4, CREB3L2, CREB3, CREB3L4, CREB3L1, CREB3L3, CREB5, ATF6B) (phosphorylation)
- L-Noradrenaline -> ADRB1/ADRB2/ADRB3
- Nicotine -> ADRB1/ADRB2/ADRB3; CHRNA9
- CHRNA9 -> PIK3CA group
- PIK3CA group -> RPS6KA1 group (RPS6KA1, RPS6KA6, RPS6KA2, RPS6KA3)
- AKT2/AKT1/AKT3 -> ESR1/ESR2 (phosphorylation)
- RPS6KA1 group -> ESR1/ESR2
- 4-(N-Nitrosomethylamino)-1-(3-pyridyl)-1-butanone -> ADRB1/ADRB2/ADRB3; CHRNA9
- Bisphenol A -> ESR1/ESR2
- ESR1/ESR2 -> SRC
- SRC -> HRAS/KRAS/NRAS
- MAPK1/MAPK3 -> ESR1/ESR2 (phosphorylation)
- Estradiol-17beta -> ESR1/ESR2
- Bisphenol A -> EGFR
- EGFR -> GRB2
- GRB2 -> SOS2/SOS1
- SOS2/SOS1 -> HRAS/KRAS/NRAS
- the complex of VDR/FOS/JUN + ESR1/ESR2 => CHRNA9; CCND3
- Arsenite/Sodium arsenite -> EGFR
- EGFR -> PIK3CA group
- AKT2/AKT1/AKT3 -> MTOR (indirect effect)
- MTOR -> RPS6KB1/RPS6KB2 (phosphorylation)
- Progesterone -> PAQR7/PAQR8/PAQR5; PGR; AR
- PAQR7/PAQR8/PAQR5 -> PIK3CA group
- Medroxyprogesterone acetate -> PAQR7/PAQR8/PAQR5; the complex of PGR + SRC; PGR; AR
- the complex of PGR + SRC -> PIK3CA group; GRB2
- PGR => CCND1; TNFSF11; STAT5A/STAT5B; BCL6; KLF5; KLF4; WNT1; NOTCH2; JAG1
- ESR1/ESR2 => EGF; FGF16 group (FGF16, FGF9, FGF20, FGF17, FGF6, FGF7, FGF10, FGF22, FGF8, FGF18, FGF5); DLL3/DLL4/DLL1
- 2,3,7,8-Tetrachlorodibenzodioxin -> AHR
- Benzo[a]pyrene -> AHR
- Hexachlorobenzene -> AHR
- 3,3',4,4',5-Pentachlorobiphenyl -> AHR
- DDT -> NR1I3
- the complex of AHR + ARNT => CYP1A1; CYP1B1; EPHX1 group (EPHX1, EPHX2, EPHX3, EPHX4); MGST1 group (MGST1, GSTM4, GSTM3, MGST3, MGST2, GSTT2, GSTO2, GSTO1, GSTA4, 105063655 [GST], 105063656 [GST], 105063657 [GST], 105069337 [GST], 105069339 [GST], 105083867 [GST], 105083931 [GST], 105083932 [GST]); UGT2A1 group (UGT2A1, 105063571 [UGT], 105063572 [UGT], 105063909 [UGT], 105063910 [UGT], 105078894 [UGT], 105080418 [UGT]); 105062874 [CYP2B]/105062875 [CYP2B]
- Bis(2-ethylhexyl)phthalate -> PPARA
- Di(2-ethylhexyl) adipate -> PPARA
- Nafenopin -> PPARA
- Clofibrate -> PPARA
- Phenobarbital -> NR1I3
- Gemfibrozil -> PPARA
- Trichloroacetate -> PPARA
- the complex of NR1I3 + RXRA group (RXRA, RXRB, RXRG, 105068615 [RXRA]) => 105062874 [CYP2B]/105062875 [CYP2B]; 105077048 [CYP3A]/105077059 [CYP3A]/105077600 [CYP3A]; CYP1A1/CYP1A2
- PPARA --- RXRA group

Genes
- 105063571: UDP-glucuronosyltransferase 1-7-like [K00699; EC 2.4.1.17]
- 105063572: UDP-glucuronosyltransferase 1-1-like [K00699; EC 2.4.1.17]
- 105063909: UDP-glucuronosyltransferase 2B31-like [K00699; EC 2.4.1.17]
- 105063910: UDP-glucuronosyltransferase 2C1-like [K00699; EC 2.4.1.17]
- 105078894: UDP-glucuronosyltransferase 2B31-like [K00699; EC 2.4.1.17]
- UGT2A1 (105080417): UDP-glucuronosyltransferase 2A1 isoform X1 [K00699; EC 2.4.1.17]
- 105080418: UDP-glucuronosyltransferase 2C1-like isoform X1 [K00699; EC 2.4.1.17]
- MGST1 (105062266): microsomal glutathione S-transferase 1 [K00799; EC 2.5.1.18]
- 105063655: glutathione S-transferase Mu 1-like isoform X1 [K00799; EC 2.5.1.18]
- 105063656: glutathione S-transferase Mu 1 isoform X1 [K00799; EC 2.5.1.18]
- 105063657: LOW QUALITY PROTEIN: glutathione S-transferase Mu 1-like [K00799; EC 2.5.1.18]
- GSTM4 (105063659): LOW QUALITY PROTEIN: glutathione S-transferase Mu 4 [K00799; EC 2.5.1.18]
- GSTM3 (105063660): glutathione S-transferase Mu 3 isoform X1 [K00799; EC 2.5.1.18]
- MGST3 (105068047): microsomal glutathione S-transferase 3 [K00799; EC 2.5.1.18]
- MGST2 (105068693): microsomal glutathione S-transferase 2 [K00799; EC 2.5.1.18]
- 105069337: glutathione S-transferase theta-1 isoform X1 [K00799; EC 2.5.1.18]
- GSTT2 (105069338): glutathione S-transferase theta-2 isoform X1 [K00799; EC 2.5.1.18]
- 105069339: glutathione S-transferase theta-4-like [K00799; EC 2.5.1.18]
- GSTO2 (105081676): glutathione S-transferase omega-2 [K00799; EC 2.5.1.18]
- GSTO1 (105081677): glutathione S-transferase omega-1 [K00799; EC 2.5.1.18]
- 105083867: glutathione S-transferase A1 isoform X1 [K00799; EC 2.5.1.18]
- GSTA4 (105083868): glutathione S-transferase A4 [K00799; EC 2.5.1.18]
- 105083931: glutathione S-transferase-like [K00799; EC 2.5.1.18]
- 105083932: glutathione S-transferase A4-like [K00799; EC 2.5.1.18]
- PIK3CA (105063312): LOW QUALITY PROTEIN: phosphatidylinositol 4,5-bisphosphate 3-kinase catalytic subunit alpha isoform [K00922; EC 2.7.1.153]
- PIK3CB (105066839): LOW QUALITY PROTEIN: phosphatidylinositol 4,5-bisphosphate 3-kinase catalytic subunit beta isoform [K00922; EC 2.7.1.153]
- PIK3CD (105071167): LOW QUALITY PROTEIN: phosphatidylinositol 4,5-bisphosphate 3-kinase catalytic subunit delta isoform [K00922; EC 2.7.1.153]
- EPHX1 (105083879): epoxide hydrolase 1 [K01253; EC 3.3.2.9]
- BAD (105070634): bcl2-associated agonist of cell death isoform X1 [K02158]
- BCL2 (105073903): LOW QUALITY PROTEIN: apoptosis regulator Bcl-2 [K02161]
- CDC6 (105073240): cell division control protein 6 [K02213]
- NFKB1 (105067913): nuclear factor NF-kappa-B p105 subunit isoform X1 [K02580]
- PIK3R1 (105064416): phosphatidylinositol 3-kinase regulatory subunit alpha [K02649]
- PIK3R3 (105065663): phosphatidylinositol 3-kinase regulatory subunit gamma [K02649]
- PIK3R2 (105082679): phosphatidylinositol 3-kinase regulatory subunit beta [K02649]
- PRKCA (105063941): protein kinase C alpha type [K02677; EC 2.7.11.13]
- HRAS (105069943): GTPase HRas isoform X1 [K02833]
- SOS2 (105078489): son of sevenless homolog 2 [K03099]
- SOS1 (105078987): son of sevenless homolog 1 [K03099]
- WNT1 (105076195): proto-oncogene Wnt-1 [K03209]
- HSP90AA1 (105079942): heat shock protein HSP 90-alpha [K04079]
- HSP90AB1 (105083823): heat shock protein HSP 90-beta [K04079]
- ADRB1 (105080806): beta-1 adrenergic receptor [K04141]
- ADRB2 (105069859): beta-2 adrenergic receptor [K04142]
- ADRB3 (105062186): beta-3 adrenergic receptor [K04143]
- CACNA1A (105068402): voltage-dependent P/Q-type calcium channel subunit alpha-1A [K04344]
- PRKACA (105068302): cAMP-dependent protein kinase catalytic subunit alpha isoform X1 [K04345; EC 2.7.11.11]
- PRKACB (105075498): cAMP-dependent protein kinase catalytic subunit beta isoform X1 [K04345; EC 2.7.11.11]
- EGF (105067960): pro-epidermal growth factor isoform X1 [K04357]
- FGF16 (105065517): fibroblast growth factor 16 [K04358]
- FGF9 (105066272): fibroblast growth factor 9 isoform X1 [K04358]
- FGF20 (105067732): LOW QUALITY PROTEIN: fibroblast growth factor 20 [K04358]
- FGF17 (105068993): fibroblast growth factor 17 isoform X1 [K04358]
- FGF6 (105076521): fibroblast growth factor 6 [K04358]
- FGF7 (105077011): fibroblast growth factor 7 [K04358]
- FGF10 (105077831): fibroblast growth factor 10 [K04358]
- FGF22 (105078345): fibroblast growth factor 22 [K04358]
- FGF8 (105081722): fibroblast growth factor 8 [K04358]
- FGF18 (105082696): fibroblast growth factor 18 [K04358]
- FGF5 (105084000): fibroblast growth factor 5 isoform X1 [K04358]
- EGFR (105067674): epidermal growth factor receptor [K04361; EC 2.7.10.1]
- GRB2 (105065653): growth factor receptor-bound protein 2 [K04364]
- RAF1 (105067475): RAF proto-oncogene serine/threonine-protein kinase isoform X1 [K04366; EC 2.7.11.1]
- MAP2K1 (105069422): dual specificity mitogen-activated protein kinase kinase 1 [K04368; EC 2.7.12.2]
- MAP2K2 (105078209): dual specificity mitogen-activated protein kinase kinase 2 [K04369; EC 2.7.12.2]
- MAPK1 (105069349): mitogen-activated protein kinase 1 [K04371; EC 2.7.11.24]
- MAPK3 (105082839): mitogen-activated protein kinase 3 [K04371; EC 2.7.11.24]
- RPS6KA1 (105063460): ribosomal protein S6 kinase alpha-1 isoform X1 [K04373; EC 2.7.11.1]
- RPS6KA6 (105064748): ribosomal protein S6 kinase alpha-6 isoform X1 [K04373; EC 2.7.11.1]
- RPS6KA2 (105065398): ribosomal protein S6 kinase alpha-2 [K04373; EC 2.7.11.1]
- RPS6KA3 (105068636): ribosomal protein S6 kinase alpha-3 [K04373; EC 2.7.11.1]
- ATF4 (105073101): cyclic AMP-dependent transcription factor ATF-4 [K04374]
- MYC (105082940): myc proto-oncogene protein [K04377]
- FOS (105075289): proto-oncogene c-Fos [K04379]
- ARRB2 (105066402): beta-arrestin-2 [K04439]
- ARRB1 (105083323): beta-arrestin-1 [K04439]
- JAK2 (105079173): tyrosine-protein kinase JAK2 [K04447; EC 2.7.10.2]
- JUN (105071674): transcription factor AP-1 [K04448]
- ATF2 (105073454): cyclic AMP-dependent transcription factor ATF-2 [K04450]
- AKT2 (105062855): RAC-beta serine/threonine-protein kinase [K04456; EC 2.7.11.1]
- AKT1 (105079975): RAC-alpha serine/threonine-protein kinase [K04456; EC 2.7.11.1]
- AKT3 (105083596): RAC-gamma serine/threonine-protein kinase [K04456; EC 2.7.11.1]
- CCND1 (105070367): G1/S-specific cyclin-D1 [K04503]
- GNAI1 (105062385): guanine nucleotide-binding protein G(i) subunit alpha-1 [K04630]
- GNAI3 (105063651): guanine nucleotide-binding protein G(k) subunit alpha [K04630]
- GNAI2 (105080234): guanine nucleotide-binding protein G(i) subunit alpha-2 [K04630]
- 105071802: guanine nucleotide-binding protein G(s) subunit alpha [K04632]
- GNAS (105071803): neuroendocrine secretory protein 55 [K04632]
- RPS6KB1 (105065845): ribosomal protein S6 kinase beta-1 isoform X1 [K04688; EC 2.7.11.1]
- RPS6KB2 (105070333): ribosomal protein S6 kinase beta-2 isoform X1 [K04688; EC 2.7.11.1]
- STAT3 (105080116): signal transducer and activator of transcription 3 [K04692]
- XIAP (105075942): E3 ubiquitin-protein ligase XIAP [K04725; EC 2.3.2.27]
- RELA (105070689): transcription factor p65 [K04735]
- CHRNA3 (105069154): neuronal acetylcholine receptor subunit alpha-3 [K04805]
- CHRNA4 (105068468): LOW QUALITY PROTEIN: neuronal acetylcholine receptor subunit alpha-4 [K04806]
- 105081153: neuronal acetylcholine receptor subunit alpha-7-like [K04809]
- CHRNA9 (105074940): nicotinic acetylcholine receptor alpha-9 [K04810]
- CHRNB2 (105068181): neuronal acetylcholine receptor subunit beta-2 [K04813]
- CHRNB4 (105069156): neuronal acetylcholine receptor subunit beta-4 [K04815]
- CACNA1B (105073404): voltage-dependent N-type calcium channel subunit alpha-1B [K04849]
- CACNA1C (105076642): voltage-dependent L-type calcium channel subunit alpha-1C [K04850]
- CACNA1D (105079596): voltage-dependent L-type calcium channel subunit alpha-1D [K04851]
- CACNA1F (105079415): voltage-dependent L-type calcium channel subunit alpha-1F isoform X1 [K04853]
- CACNA1S (105070011): voltage-dependent L-type calcium channel subunit alpha-1S [K04857]
- VEGFA (105083818): vascular endothelial growth factor A [K05448]
- TNFSF11 (105083435): tumor necrosis factor ligand superfamily member 11 [K05473]
- SRC (105073493): proto-oncogene tyrosine-protein kinase Src [K05704; EC 2.7.10.2]
- CREB1 (105072963): cyclic AMP-responsive element-binding protein 1 isoform X1 [K05870]
- DLL3 (105062903): delta-like protein 3 [K06051]
- DLL4 (105076914): delta-like protein 4 [K06051]
- DLL1 (105077649): delta-like protein 1 [K06051]
- JAG1 (105064951): protein jagged-1 [K06052]
- RB1 (105066145): retinoblastoma-associated protein [K06618]
- CDC25A (105083373): M-phase inducer phosphatase 1 [K06645; EC 3.1.3.48]
- MTOR (105070974): serine/threonine-protein kinase mTOR [K07203; EC 2.7.11.1]
- IKBKE (105075432): inhibitor of nuclear factor kappa-B kinase subunit epsilon [K07211; EC 2.7.11.10]
- PPARA (105073019): peroxisome proliferator-activated receptor alpha [K07294]
- CYP1A1 (105069192): cytochrome P450 1A1 [K07408; EC 1.14.14.1]
- CYP1A2 (105069191): cytochrome P450 1A2 [K07409; EC 1.14.14.1]
- CYP1B1 (105078974): cytochrome P450 1B1 [K07410; EC 1.14.14.1]
- 105062874: LOW QUALITY PROTEIN: cytochrome P450 2B11 [K07412; EC 1.14.14.1]
- 105062875: cytochrome P450 2B4-like [K07412; EC 1.14.14.1]
- 105077048: cytochrome P450 3A29-like [K07424; EC 1.14.14.1]
- 105077059: cytochrome P450 3A12-like [K07424; EC 1.14.14.1]
- 105077600: cytochrome P450 3A29-like [K07424; EC 1.14.14.1]
- KRAS (105062297): GTPase KRas [K07827]
- NRAS (105079555): GTPase NRas [K07828]
- ADCY1 (105080525): adenylate cyclase type 1 [K08041; EC 4.6.1.1]
- ADCY2 (105081234): adenylate cyclase type 2 [K08042; EC 4.6.1.1]
- ADCY3 (105063873): adenylate cyclase type 3 isoform X1 [K08043; EC 4.6.1.1]
- ADCY4 (105068818): adenylate cyclase type 4 [K08044; EC 4.6.1.1]
- ADCY5 (105081635): adenylate cyclase type 5 [K08045; EC 4.6.1.1]
- ADCY6 (105076187): adenylate cyclase type 6 [K08046; EC 4.6.1.1]
- ADCY7 (105074271): adenylate cyclase type 7 isoform X1 [K08047; EC 4.6.1.1]
- ADCY8 (105082946): adenylate cyclase type 8 [K08048; EC 4.6.1.1]
- ADCY9 (105064797): adenylate cyclase type 9 [K08049; EC 4.6.1.1]
- RXRA (105068579): retinoic acid receptor RXR-alpha [K08524]
- 105068615: uncharacterized protein LOC105068615 [K08524]
- RXRB (105064232): retinoic acid receptor RXR-beta [K08525]
- RXRG (105068045): retinoic acid receptor RXR-gamma isoform X1 [K08526]
- VDR (105076170): vitamin D3 receptor [K08539]
- NR1I3 (105069555): nuclear receptor subfamily 1 group I member 3 [K08541]
- ESR1 (105077329): estrogen receptor [K08550]
- ESR2 (105074660): estrogen receptor beta [K08551]
- PGR (105083583): LOW QUALITY PROTEIN: progesterone receptor [K08556]
- AR (105083716): LOW QUALITY PROTEIN: androgen receptor [K08557]
- EPHX2 (105063866): bifunctional epoxide hydrolase 2 [K08726; EC 3.3.2.10, 3.1.3.76]
- BIRC5 (105065598): baculoviral IAP repeat-containing protein 5 [K08731]
- CREB5 (105082021): cyclic AMP-responsive element-binding protein 5 isoform X1 [K09047]
- CREB3L2 (105063046): cyclic AMP-responsive element-binding protein 3-like protein 2 [K09048]
- CREB3 (105067333): LOW QUALITY PROTEIN: cyclic AMP-responsive element-binding protein 3 [K09048]
- CREB3L4 (105068196): cyclic AMP-responsive element-binding protein 3-like protein 4 isoform X1 [K09048]
- CREB3L1 (105076770): cyclic AMP-responsive element-binding protein 3-like protein 1 [K09048]
- CREB3L3 (105078379): cyclic AMP-responsive element-binding protein 3-like protein 3 [K09048]
- ATF6B (105074031): cyclic AMP-dependent transcription factor ATF-6 beta [K09049]
- AHR (105078609): aryl hydrocarbon receptor [K09093]
- ARNT (105071739): aryl hydrocarbon receptor nuclear translocator isoform X1 [K09097]
- KLF5 (105083642): Krueppel-like factor 5 [K09206]
- HSP90B1 (105081297): endoplasmin [K09487]
- CCND3 (105083774): G1/S-specific cyclin-D3 [K10152]
- STAT5A (105080117): signal transducer and activator of transcription 5A [K11223]
- STAT5B (105080118): signal transducer and activator of transcription 5B isoform X1 [K11224]
- KPNB1 (105073293): importin subunit beta-1 [K14293]
- KPNA6 (105066777): importin subunit alpha-7 isoform X1 [K15042]
- KPNA5 (105077162): importin subunit alpha-6 [K15042]
- KPNA2 (105063952): importin subunit alpha-1 [K15043]
- KPNA7 (105077214): importin subunit alpha-8 [K15043]
- BCL6 (105072345): B-cell lymphoma 6 protein [K15618]
- PTGES3 (105075873): prostaglandin E synthase 3 [K15730; EC 5.3.99.3]
- E2F1 (105073627): transcription factor E2F1 [K17454]
- AIPL1 (105068721): aryl-hydrocarbon-interacting protein-like 1 isoform X1 [K17767]
- AIP (105070341): AH receptor-interacting protein isoform X1 [K17767]
- KLF4 (105080977): Krueppel-like factor 4 isoform X1 [K17846]
- FGF2 (105067112): fibroblast growth factor 2 [K18497]
- PRKCB (105073669): LOW QUALITY PROTEIN: protein kinase C beta type [K19662; EC 2.7.11.13]
- PRKCG (105074322): protein kinase C gamma type [K19663; EC 2.7.11.13]
- NOTCH2 (105079218): neurogenic locus notch homolog protein 2 [K20994]
- EPHX3 (105074550): epoxide hydrolase 3 isoform X1 [K22368; EC 3.3.2.10]
- EPHX4 (105065305): epoxide hydrolase 4 [K22369; EC 3.3.-.-]
- KPNA3 (105066154): importin subunit alpha-4/3 [K23583]
- KPNA4 (105066653): importin subunit alpha-4/3 [K23583]
- KPNA1 (105081625): importin subunit alpha-5 [K23940]
- PAQR7 (105063484): membrane progestin receptor alpha [K25039]
- PAQR8 (105083865): membrane progestin receptor beta [K25040]
- PAQR5 (105069232): membrane progestin receptor gamma [K25041]
